Pathway: Non-homologous end-joining - Ruminiclostridium herbifermentans
KEGG pathway rher03450
Organism: Ruminiclostridium herbifermentans (Prokaryotes > Bacteria > Clostridia > Ruminiclostridium)
Projected from a reference pathway through KEGG orthologs, so not all of it need apply to this organism.
Class: Genetic Information Processing > Replication and repair

Genes:
  EHE19_003355: Ku protein [K10979]
  EHE19_003360: DNA ligase [K01971; EC 6.5.1.1]
  EHE19_003365: DNA polymerase domain-containing protein [K01971; EC 6.5.1.1]
